Photosynthesis > photophosphorylation > photosystem I > LHC-I complex
Miscanthus sinensis, MapMan bin assignment (PLAZA 5.0)

Identifier: 1.1.4.1
Parent bin: Photosynthesis > photophosphorylation > photosystem I
Child terms with annotated genes: Photosynthesis > photophosphorylation > photosystem I > LHC-I complex > component LHCa1 (2); Photosynthesis > photophosphorylation > photosystem I > LHC-I complex > component LHCa2 (2); Photosynthesis > photophosphorylation > photosystem I > LHC-I complex > component LHCa3 (2); Photosynthesis > photophosphorylation > photosystem I > LHC-I complex > component LHCa4 (2); Photosynthesis > photophosphorylation > photosystem I > LHC-I complex > component LHCa5 (2); Photosynthesis > photophosphorylation > photosystem I > LHC-I complex > component LHCa6 (1)

Photosynthesis > photophosphorylation > photosystem I > LHC-I complex > component LHCa1 (2):
Misin07G055200, Misin08G056000

Photosynthesis > photophosphorylation > photosystem I > LHC-I complex > component LHCa2 (2):
- Misin03G314300
- Misin04G332600

Photosynthesis > photophosphorylation > photosystem I > LHC-I complex > component LHCa3 (2):
Misin18G187500 Misin11G037400

Photosynthesis > photophosphorylation > photosystem I > LHC-I complex > component LHCa4 (2):
Misin13G112700, Misin07G303400

Photosynthesis > photophosphorylation > photosystem I > LHC-I complex > component LHCa5 (2):
- Misin07G504300
- Misin08G299900

Photosynthesis > photophosphorylation > photosystem I > LHC-I complex > component LHCa6 (1):
Misin04G199600
